AGORA2 Eubacterium hallii L2 7: Citric acid cycle
Organism: Eubacterium hallii L2 7
5 reactions and 6 genes.

1. fumarate reductase, EC 1.3.99.1
   Fumarate + Ubiquinol-8 => Ubiquinone-8 + Succinate  (cytosol)

2. Fumarase, EC 4.2.1.2
   Fumarate + Water <=> L-malate  (cytosol)
   Genes: g.1364.peg.1523 or g.1364.peg.1668

3. Oxaloacetate synthase, reversible, EC 2.3.3.1, 2.3.3.3, 4.1.3.7
   Citrate + Coenzyme A + proton <=> Acetyl-CoA + Water + Oxaloacetate  (cytosol)
   Genes: g.1364.peg.1802 or g.1364.peg.2458

4. ITP oxaloacetate carboxy lyase adding ITP phosphoenolpyruvate forming, irreversible
   ITP(3-) + Oxaloacetate => Carbon dioxide + IDP(3-) + Phosphoenolpyruvate  (cytosol)
   Genes: g.1364.peg.1919

5. phosphoenolpyruvate carboxykinase, EC 4.1.1.49
   ATP + Oxaloacetate <=> ADP + Carbon dioxide + Phosphoenolpyruvate  (cytosol)
   Genes: g.1364.peg.2827

Genes: g.1364.peg.1523, g.1364.peg.1668, g.1364.peg.1919, g.1364.peg.1802, g.1364.peg.2458, g.1364.peg.2827